# RNA processing > RNA export > TREX-2 ribonucleoparticle (RNP) trafficking complex > centrin component CEN1/2

Organism: Zea mays
Source: MapMan bin assignment (MapMan store resource 537)

Genes assigned to this bin (2):
- LOC100283515 (caltractin)
- LOC100284444 (caltractin)

Identifier: 16.3.3.3
Parent bin: RNA processing > RNA export > TREX-2 ribonucleoparticle (RNP) trafficking complex
